One subsystem of 16bestgem Saccharina japonica, a genome-scale metabolic model of Saccharina japonica: 6 reactions and 14 genes.

reaction | equation | compartment | EC | gene rule | PMID
L-Arginine amidinohydrolase | H2O + L-arginine ⇌ urea + L-ornithine | cytosol | - | (SJ12906) or (SJ03396) or (SJ00773) or (SJ14812 and SJ14811) or (SJ03765) or (SJ15906) or (SJ20498) | -
Ornithine--oxo-glutarate aminotransferase | L-ornithine + 2-oxoglutarate ⇌ L-glutamate + L-glutamate-5-semialdehyde | cytosol | - | (SJ07216) or (SJ09475) | -
glutamate 5-kinase | L-glutamate + ATP → γ-L-glutamyl 5-phosphate + ADP | cytosol | - | (SJ02923 and SJ22406) or (SJ06433) or (SJ22406) or (SJ02923) | -
L-Glutamate-5-semialdehyde:NADP+ 5-oxidoreductase (phosphorylationg) | γ-L-glutamyl 5-phosphate + NADPH + H+ → L-glutamate-5-semialdehyde + phosphate + NADP+ | cytosol | - | (SJ02923 and SJ22406) or (SJ22406) | -
L-glutamate 5-semialdehyde dehydratase (spontaneous) | H+ + H2O + (S)-1-pyrroline-5-carboxylate ⇌ L-glutamate-5-semialdehyde | cytosol | - | - | -
RXN-14903 | an electron-transfer quinone + L-proline → an electron-transfer quinol + H+ + (S)-1-pyrroline-5-carboxylate | cytosol | - | SJ09783 | -

Genes: SJ12906, SJ03396, SJ00773, SJ14812, SJ14811, SJ03765, SJ15906, SJ20498, SJ02923, SJ22406, SJ06433, SJ07216, SJ09475, SJ09783

Subsystem: L-Ndelta-acetylornithine biosynthesis